EMBL GEMs Desulfotomaculum putei DSM 12395: Fructose and mannose metabolism
Organism: Desulfotomaculum putei DSM 12395
3 reactions and 4 genes.
The model file names no subsystems; reactions are grouped by the subsystem or pathway that their identifiers have in BiGG, VMH, KEGG or MetaCyc, so a group may be only a fragment of its pathway.

1. D Fructose 1 phosphate D glyceraldehyde 3 phosphate lyase (FBA2), EC 4.1.2.13
   D-Fructose 1-phosphate <-> Dihydroxyacetone phosphate + D-Glyceraldehyde  (cytosol)
   Genes: WP_073240218.1

2. Mannose 1 phosphate guanylyltransferase (MAN1PT), EC 2.7.7.13
   GTP + H+ + D-Mannose 1-phosphate -> GDP-D-mannose + Diphosphate  (cytosol)
   Genes: WP_073236819.1 or WP_073238880.1

3. D sorbitol dehydrogenase  D fructose producing (SBTD_D2), EC 1.1.1.15
   NAD+ + D-Sorbitol -> D-Fructose + H+ + NADH  (cytosol)
   Genes: WP_073235857.1